# Tyrosine metabolism - Fusarium falciforme
KEGG pathway ffc00350
Organism: Fusarium falciforme (Eukaryotes > Fungi > Ascomycetes > Sordariomycetes)
Genes are placed on KEGG's reference pathway by orthology. The organism may not use every step.
Class: Metabolism > Amino acid metabolism

Tyrosine degradation, tyrosine => homogentisate (module M00044, complete in this genome)
Step 1: L-Tyrosine <=> 3-(4-Hydroxyphenyl)pyruvate. L-Tyrosine + 2-Oxoglutarate <=> 3-(4-Hydroxyphenyl)pyruvate + L-Glutamate (R00734, EC 2.6.1.1, 2.6.1.5, 2.6.1.57, 2.6.1.9). Catalysed by histidinol-phosphate aminotransferase: NCS54_00281400; aromatic amino acid aminotransferase I / 2-aminoadipate transaminase: NCS54_00056900, NCS54_00456400, NCS54_00907800, NCS54_01236800; aspartate aminotransferase, cytoplasmic: NCS54_00257800, NCS54_01349000; aspartate aminotransferase, mitochondrial: NCS54_00669400.
Step 2: 3-(4-Hydroxyphenyl)pyruvate => Homogentisate. 3-(4-Hydroxyphenyl)pyruvate + Oxygen <=> Homogentisate + CO2 (R02521, EC 1.13.11.27). Catalysed by 4-hydroxyphenylpyruvate dioxygenase: NCS54_00535700.
Step 3: Homogentisate => 4-Maleylacetoacetate. Homogentisate + Oxygen <=> 4-Maleylacetoacetate (R02519, EC 1.13.11.5). Catalysed by homogentisate 1,2-dioxygenase: NCS54_00223200, NCS54_00374300, NCS54_00749800, NCS54_00866100, NCS54_01415900.
Step 4: 4-Maleylacetoacetate <=> 4-Fumarylacetoacetate (R03181, EC 5.2.1.2). Catalysed by maleylacetoacetate isomerase: NCS54_00466600.
Step 5: 4-Fumarylacetoacetate => Acetoacetate + Fumarate. Acetoacetate + Fumarate <=> 4-Fumarylacetoacetate + H2O (R01364, EC 3.7.1.2). Catalysed by fumarylacetoacetase: NCS54_00466500, NCS54_01074000, NCS54_01416000.

Catecholamine biosynthesis, tyrosine => dopamine => noradrenaline => adrenaline (module M00042, partly present)
Step 1: L-Tyrosine => 3,4-Dihydroxy-L-phenylalanine. L-Tyrosine + Oxygen <=> 3,4-Dihydroxy-L-phenylalanine + H2O (R00731, EC 1.14.18.1). Catalysed by tyrosinase: NCS54_00192800, NCS54_00297000, NCS54_00358600, NCS54_00637300, NCS54_01027200, NCS54_01252300, NCS54_01412000, NCS54_01437900.
Step 2: 3,4-Dihydroxy-L-phenylalanine => Dopamine. 3,4-Dihydroxy-L-phenylalanine <=> Dopamine + CO2 (R02080, EC 4.1.1.28). Catalysed by aromatic-L-amino-acid/L-tryptophan decarboxylase: NCS54_01275900, NCS54_01379200.
Step 3: Dopamine => L-Noradrenaline. Reaction R02535. No gene is listed for this step.
Step 4: L-Noradrenaline => L-Adrenaline. Reaction R02533. No gene is listed for this step.

Further reactions
3,4-Dihydroxyphenylacetate => Homovanillate. S-Adenosyl-L-methionine + 3,4-Dihydroxyphenylacetate <=> S-Adenosyl-L-homocysteine + Homovanillate (R03304, EC 2.1.1.6). Catalysed by catechol O-methyltransferase: NCS54_00735500.
5,6-Dihydroxyindole => Indole-5,6-quinone. 2 5,6-Dihydroxyindole + Oxygen <=> 2 Indole-5,6-quinone + 2 H2O (R04884, EC 1.14.18.1). Catalysed by tyrosinase: NCS54_00192800, NCS54_00297000, NCS54_00358600, NCS54_00637300, NCS54_01027200, NCS54_01252300, NCS54_01412000, NCS54_01437900.
L-Tyrosine => Tyramine. L-Tyrosine <=> Tyramine + CO2 (R00736, EC 4.1.1.28). Catalysed by aromatic-L-amino-acid/L-tryptophan decarboxylase: NCS54_01275900, NCS54_01379200.
Tyramine => 4-Hydroxyphenylacetaldehyde. Tyramine + H2O + Oxygen <=> 4-Hydroxyphenylacetaldehyde + Ammonia + Hydrogen peroxide (R02382, EC 1.4.3.21, 1.4.3.4). Catalysed by monoamine oxidase: NCS54_00494900, NCS54_00755000; primary-amine oxidase: NCS54_00203600, NCS54_00330200, NCS54_00484700, NCS54_00860500, NCS54_00914400, NCS54_01073900, NCS54_01081200, NCS54_01300100, NCS54_01429500, NCS54_01495500.
2,5-Dihydroxybenzoate => Maleylpyruvate. 2,5-Dihydroxybenzoate + Oxygen <=> Maleylpyruvate (R02656, EC 1.13.11.4). Catalysed by gentisate 1,2-dioxygenase: NCS54_00904000, NCS54_01367300.
3-Fumarylpyruvate => Pyruvate + Fumarate. 3-Fumarylpyruvate + H2O <=> Fumarate + Pyruvate (R01085, EC 3.7.1.5). Catalysed by acylpyruvate hydrolase: NCS54_00549100.
L-Tyrosine => Dopaquinone. 3,4-Dihydroxy-L-phenylalanine + L-Tyrosine + Oxygen <=> Dopaquinone + 3,4-Dihydroxy-L-phenylalanine + H2O (R02078, EC 1.14.18.1). Catalysed by tyrosinase: NCS54_00192800, NCS54_00297000, NCS54_00358600, NCS54_00637300, NCS54_01027200, NCS54_01252300, NCS54_01412000, NCS54_01437900.
2,4-Dihydroxyhept-2-enedioate => Succinate semialdehyde. Succinate semialdehyde + Pyruvate <=> 2,4-Dihydroxyhept-2-enedioate (R01647, EC 4.1.2.52). Catalysed by 4-hydroxy-2-oxoheptanedioate aldolase: NCS54_00063500, NCS54_00755300, NCS54_00769900, NCS54_00990100, NCS54_01074400, NCS54_01187900, NCS54_01233700, NCS54_01237000.
Succinate semialdehyde => Succinate. Succinate semialdehyde + NAD+ + H2O <=> Succinate + NADH + H+ (R00713, EC 1.2.1.16). Catalysed by succinate-semialdehyde dehydrogenase / glutarate-semialdehyde dehydrogenase: NCS54_00143800, NCS54_00480700, NCS54_00495000, NCS54_00578600, NCS54_00754800, NCS54_00804600, NCS54_00924500, NCS54_00933300, NCS54_01435400.
Succinate semialdehyde => Succinate. Succinate semialdehyde + NADP+ + H2O <=> Succinate + NADPH + H+ (R00714, EC 1.2.1.16, 1.2.1.79). Catalysed by succinate-semialdehyde dehydrogenase / glutarate-semialdehyde dehydrogenase: NCS54_00143800, NCS54_00480700, NCS54_00495000, NCS54_00578600, NCS54_00754800, NCS54_00804600, NCS54_00924500, NCS54_00933300, NCS54_01435400.
Dopamine => 3,4-Dihydroxyphenylacetaldehyde. Dopamine + H2O + Oxygen <=> 3,4-Dihydroxyphenylacetaldehyde + Ammonia + Hydrogen peroxide (R04300, EC 1.4.3.21, 1.4.3.4). Catalysed by monoamine oxidase: NCS54_00494900, NCS54_00755000; primary-amine oxidase: NCS54_00203600, NCS54_00330200, NCS54_00484700, NCS54_00860500, NCS54_00914400, NCS54_01073900, NCS54_01081200, NCS54_01300100, NCS54_01429500, NCS54_01495500.
Dopamine => 3-Methoxytyramine. S-Adenosyl-L-methionine + Dopamine <=> S-Adenosyl-L-homocysteine + 3-Methoxytyramine (R04301, EC 2.1.1.6). Catalysed by catechol O-methyltransferase: NCS54_00735500.
3-Methoxytyramine => 3-Methoxy-4-hydroxyphenylacetaldehyde. 3-Methoxytyramine + H2O + Oxygen <=> 3-Methoxy-4-hydroxyphenylacetaldehyde + Hydrogen peroxide + Ammonia (R04890, EC 1.4.3.4). Catalysed by monoamine oxidase: NCS54_00494900, NCS54_00755000.
L-Noradrenaline => 3,4-Dihydroxymandelaldehyde. L-Noradrenaline + H2O + Oxygen <=> 3,4-Dihydroxymandelaldehyde + Ammonia + Hydrogen peroxide (R02532, EC 1.4.3.4). Catalysed by monoamine oxidase: NCS54_00494900, NCS54_00755000.
3,4-Dihydroxymandelate <=> 3-Methoxy-4-hydroxymandelate. S-Adenosyl-L-methionine + 3,4-Dihydroxymandelate <=> S-Adenosyl-L-homocysteine + 3-Methoxy-4-hydroxymandelate (R04887, EC 2.1.1.6). Catalysed by catechol O-methyltransferase: NCS54_00735500.
L-Noradrenaline => L-Normetanephrine. S-Adenosyl-L-methionine + L-Noradrenaline <=> S-Adenosyl-L-homocysteine + L-Normetanephrine (R02534, EC 2.1.1.6). Catalysed by catechol O-methyltransferase: NCS54_00735500.
L-Normetanephrine => 3-Methoxy-4-hydroxyphenylglycolaldehyde. L-Normetanephrine + H2O + Oxygen <=> 3-Methoxy-4-hydroxyphenylglycolaldehyde + Ammonia + Hydrogen peroxide (R04893, EC 1.4.3.4). Catalysed by monoamine oxidase: NCS54_00494900, NCS54_00755000.
L-Adrenaline => 3,4-Dihydroxymandelaldehyde. L-Adrenaline + H2O + Oxygen <=> 3,4-Dihydroxymandelaldehyde + Methylamine + Hydrogen peroxide (R02919, EC 1.4.3.4). Catalysed by monoamine oxidase: NCS54_00494900, NCS54_00755000.
L-Adrenaline => L-Metanephrine. S-Adenosyl-L-methionine + L-Adrenaline <=> S-Adenosyl-L-homocysteine + L-Metanephrine (R02920, EC 2.1.1.6). Catalysed by catechol O-methyltransferase: NCS54_00735500.
L-Metanephrine => 3-Methoxy-4-hydroxyphenylglycolaldehyde. L-Metanephrine + H2O + Oxygen <=> 3-Methoxy-4-hydroxyphenylglycolaldehyde + Hydrogen peroxide + Methylamine (R04894, EC 1.4.3.4). Catalysed by monoamine oxidase: NCS54_00494900, NCS54_00755000.
3,4-Dihydroxyphenylethyleneglycol <=> 3,4-Dihydroxymandelaldehyde. 3,4-Dihydroxyphenylethyleneglycol + NAD+ <=> 3,4-Dihydroxymandelaldehyde + NADH + H+ (R04880, EC 1.1.1.1). Catalysed by S-(hydroxymethyl)glutathione dehydrogenase / alcohol dehydrogenase: NCS54_00699200; alcohol dehydrogenase, propanol-preferring: NCS54_00045200, NCS54_00200000, NCS54_00208500, NCS54_00337600, NCS54_00449700, NCS54_00452600, NCS54_00620600, NCS54_00655300, NCS54_00819700, NCS54_00871800, NCS54_00900000, NCS54_00934500, NCS54_01100900, NCS54_01296900, NCS54_01436500, NCS54_01489300, NCS54_01491600, NCS54_01512300.
3,4-Dihydroxyphenylethyleneglycol => 3-Methoxy-4-hydroxyphenylethyleneglycol. S-Adenosyl-L-methionine + 3,4-Dihydroxyphenylethyleneglycol <=> S-Adenosyl-L-homocysteine + 3-Methoxy-4-hydroxyphenylethyleneglycol (R04881, EC 2.1.1.6). Catalysed by catechol O-methyltransferase: NCS54_00735500.

Modules complete in this genome
Tyrosine degradation, tyrosine => homogentisate (M00044)
